Organism: Daucus carota
Source: MapMan bin assignment (PLAZA 5.0)

Genes assigned to this bin (1):
- DCAR_002720

MapMan bin: RNA processing > RNA modification > tRNA methylation > TRM8-TRM82 tRNA guanosine-methyltransferase complex > component TRM82
Identifier: 16.5.7.3.2
Parent bin: RNA processing > RNA modification > tRNA methylation > TRM8-TRM82 tRNA guanosine-methyltransferase complex
